A KEGG organism pathway
Organism: Desulfofundulus kuznetsovii (Prokaryotes > Bacteria > Clostridia > Desulfofundulus)
The steps and any description are KEGG's general ones. This genome's genes are matched to them by orthology.

Genes:
Desku_0358: phospholipase

This pathway is Inositol phosphate metabolism - Desulfofundulus kuznetsovii.
KEGG pathway dku00562
Class: Metabolism > Carbohydrate metabolism
